Organism: Paraglaciecola hydrolytica. Proteins placed by automatic annotation (unreviewed entries).

Member: cysteine desulfurase (EC 2.8.1.7). Genes: iscS (AX660_15815, A0A136A014)
  (sulfur carrier)-H + L-cysteine = (sulfur carrier)-SH + L-alanine [RHEA:43892]

Pathway: iron-sulfur cluster biosynthesis (cofactor biosynthesis) in Paraglaciecola hydrolytica.
